Organism: Rattus norvegicus (translated from human by orthology)

Regulation collected from pathway and interaction resources:
1. Fis1 (Mitochondrial fission 1 protein) activates [this gene product] [HINT, KEGG; PMID 23077178, 33961781]
2. Foxp3 regulates transcription of [this gene product] [HTRIdb; PMID 20554955]
3. Binding partners, no direction known: Cep63 [HuRI, IntAct; PMID 21516116, 25416956]; Gabarap [SPIKE; PMID 20562859]; Optn [HuRI, IntAct; PMID 25416956, 32296183, 32814053]

Target: Tbc1d15
Identifier: F7EZ89